Arginine and proline metabolism - Alicyclobacillus dauci
KEGG pathway adau00330
Organism: Alicyclobacillus dauci (Prokaryotes > Bacteria > Bacilli > Alicyclobacillus)
Genes are placed on KEGG's reference pathway by orthology. The organism may not use every step.
Class: Metabolism > Amino acid metabolism

[Polyamine biosynthesis, arginine => agmatine => putrescine => spermidine (module M00133, complete in this genome)]
1. L-Arginine => Agmatine. L-Arginine <=> Agmatine + CO2 (R00566, EC 4.1.1.19). Catalysed by arginine decarboxylase: NZD86_15840.
2. Agmatine => Putrescine. Agmatine + H2O <=> Putrescine + Urea (R01157, EC 3.5.3.11). Catalysed by agmatinase: speB (NZD86_22500).
3. New starting compound: S-Adenosyl-L-methionine => S-Adenosylmethioninamine. S-Adenosyl-L-methionine + H+ <=> S-Adenosylmethioninamine + CO2 (R00178, EC 4.1.1.50). Catalysed by S-adenosylmethionine decarboxylase: speD (NZD86_06885).
4. S-Adenosylmethioninamine + Putrescine => Spermidine. S-Adenosylmethioninamine + Putrescine <=> 5'-Methylthioadenosine + Spermidine (R01920, EC 2.5.1.16). Catalysed by spermidine synthase: speE (NZD86_22505).

[Proline metabolism (module M00972, complete in this genome)]
1. L-Ornithine <=> L-Glutamate 5-semialdehyde. L-Ornithine + 2-Oxoglutarate <=> L-Glutamate 5-semialdehyde + L-Glutamate (R00667, EC 2.6.1.13). Catalysed by ornithine--oxo-acid transaminase: NZD86_16850.
2. L-Glutamate 5-semialdehyde <=> (S)-1-Pyrroline-5-carboxylate. L-Glutamate 5-semialdehyde <=> (S)-1-Pyrroline-5-carboxylate + H2O (R03314). Non-enzymatic.
3. (S)-1-Pyrroline-5-carboxylate <=> L-Proline. L-Proline + NAD+ <=> (S)-1-Pyrroline-5-carboxylate + NADH + H+ (R01248, EC 1.5.1.2). Catalysed by pyrroline-5-carboxylate reductase: proC (NZD86_03910), proC (NZD86_17820). Alternatively: L-Proline + NADP+ <=> (S)-1-Pyrroline-5-carboxylate + NADPH + H+ (R01251, EC 1.5.1.2). Catalysed by pyrroline-5-carboxylate reductase: proC.
4. L-Proline => (S)-1-Pyrroline-5-carboxylate. L-Proline + Quinone <=> (S)-1-Pyrroline-5-carboxylate + Hydroquinone (R01253, EC 1.5.5.2). Catalysed by proline dehydrogenase: NZD86_16215.

[Proline biosynthesis, glutamate => proline (module M00015, complete in this genome)]
1. L-Glutamate => L-Glutamyl 5-phosphate. ATP + L-Glutamate <=> ADP + L-Glutamyl 5-phosphate (R00239, EC 2.7.2.11). Catalysed by glutamate 5-kinase: proB (NZD86_09965).
2. L-Glutamyl 5-phosphate => L-Glutamate 5-semialdehyde. L-Glutamate 5-semialdehyde + Orthophosphate + NADP+ <=> L-Glutamyl 5-phosphate + NADPH + H+ (R03313, EC 1.2.1.41). Catalysed by glutamate-5-semialdehyde dehydrogenase: NZD86_09960.
3. L-Glutamate 5-semialdehyde <=> (S)-1-Pyrroline-5-carboxylate. L-Glutamate 5-semialdehyde <=> (S)-1-Pyrroline-5-carboxylate + H2O (R03314). Non-enzymatic.
4. (S)-1-Pyrroline-5-carboxylate <=> L-Proline. Reaction R01251 (proC), as in step 3 of module M00972.

[Further reactions]
  N4-Acetylaminobutanal => 4-Acetamidobutanoate. N4-Acetylaminobutanal + NAD+ + H2O <=> 4-Acetamidobutanoate + NADH + H+ (R05050, EC 1.2.1.3). Catalysed by aldehyde dehydrogenase (NAD+): NZD86_05825, NZD86_06205.
  L-Glutamate 5-semialdehyde => L-Glutamate. L-Glutamate 5-semialdehyde + NADP+ + H2O <=> L-Glutamate + NADPH + H+ (R13148, EC 1.2.1.88). Catalysed by 1-pyrroline-5-carboxylate dehydrogenase: pruA (NZD86_17310).
  L-Arginine => L-Ornithine. L-Arginine + H2O <=> L-Ornithine + Urea (R00551, EC 3.5.3.1). Catalysed by arginase: rocF (NZD86_02490).
  4-Guanidinobutanamide => 4-Guanidinobutanoate. 4-Guanidinobutanamide + H2O <=> 4-Guanidinobutanoate + Ammonia (R03180, EC 3.5.1.4). Catalysed by amidase: NZD86_09550, NZD86_16925.
  4-Aminobutyraldehyde => 4-Aminobutanoate. 4-Aminobutyraldehyde + NADP+ + H2O <=> 4-Aminobutanoate + NADPH + H+ (R01986, EC 1.2.1.3). Catalysed by aldehyde dehydrogenase (NAD+): NZD86_05825, NZD86_06205.
  4-Aminobutyraldehyde => 4-Aminobutanoate. 4-Aminobutyraldehyde + NAD+ + H2O <=> 4-Aminobutanoate + NADH + H+ (R02549, EC 1.2.1.3). Catalysed by aldehyde dehydrogenase (NAD+): NZD86_05825, NZD86_06205.
  Creatinine <=> Creatine. Creatinine + H2O <=> Creatine (R01884, EC 3.5.2.10). Catalysed by creatinine amidohydrolase: NZD86_19360.
  N-Methylhydantoin <=> N-Carbamoylsarcosine. ATP + N-Methylhydantoin + 2 H2O <=> ADP + Orthophosphate + N-Carbamoylsarcosine (R03187, EC 3.5.2.14). Catalysed by N-methylhydantoinase A: NZD86_00760.
  L-Glutamate 5-semialdehyde => L-Glutamate. L-Glutamate 5-semialdehyde + NAD+ + H2O <=> L-Glutamate + NADH + H+ (R00245, EC 1.2.1.88). Catalysed by 1-pyrroline-5-carboxylate dehydrogenase: pruA.
  (S)-1-Pyrroline-5-carboxylate => L-Glutamate. (S)-1-Pyrroline-5-carboxylate + NAD+ + 2 H2O <=> L-Glutamate + NADH + H+ (R00707, EC 1.2.1.88). Catalysed by 1-pyrroline-5-carboxylate dehydrogenase: pruA.
  L-1-Pyrroline-3-hydroxy-5-carboxylate => Hydroxyproline. Hydroxyproline + NAD+ <=> L-1-Pyrroline-3-hydroxy-5-carboxylate + NADH + H+ (R03291, EC 1.5.1.2). Catalysed by pyrroline-5-carboxylate reductase: proC.
  L-1-Pyrroline-3-hydroxy-5-carboxylate => Hydroxyproline. Hydroxyproline + NADP+ <=> L-1-Pyrroline-3-hydroxy-5-carboxylate + NADPH + H+ (R03293, EC 1.5.1.2). Catalysed by pyrroline-5-carboxylate reductase: proC.
  L-4-Hydroxyglutamate semialdehyde => L-erythro-4-Hydroxyglutamate. L-erythro-4-Hydroxyglutamate + NADH + H+ <=> L-4-Hydroxyglutamate semialdehyde + NAD+ + H2O (R05051, EC 1.2.1.88). Catalysed by 1-pyrroline-5-carboxylate dehydrogenase: pruA.
  L-erythro-4-Hydroxyglutamate => (4R)-4-Hydroxy-2-oxoglutarate. L-erythro-4-Hydroxyglutamate + 2-Oxoglutarate <=> (4R)-4-Hydroxy-2-oxoglutarate + L-Glutamate (R05052, EC 2.6.1.1). Catalysed by aspartate aminotransferase: NZD86_22515.
  L-1-Pyrroline-3-hydroxy-5-carboxylate => L-erythro-4-Hydroxyglutamate. L-1-Pyrroline-3-hydroxy-5-carboxylate + NAD+ + 2 H2O <=> L-erythro-4-Hydroxyglutamate + NADH + H+ (R04444, EC 1.2.1.88). Catalysed by 1-pyrroline-5-carboxylate dehydrogenase: pruA.
  L-1-Pyrroline-3-hydroxy-5-carboxylate => L-erythro-4-Hydroxyglutamate. L-1-Pyrroline-3-hydroxy-5-carboxylate + NADP+ + 2 H2O <=> L-erythro-4-Hydroxyglutamate + NADPH + H+ (R04445, EC 1.2.1.88). Catalysed by 1-pyrroline-5-carboxylate dehydrogenase: pruA.
  Peptide => L-Proline. Peptide + H2O <=> L-Proline + Peptide (R00135, EC 3.4.11.5). Catalysed by proline iminopeptidase: NZD86_20435, NZD86_22775.

[Compounds on the reference map, across all species]
Peptide; S-Adenosyl-L-methionine; Pyruvate; L-Glutamate; Glyoxylate; L-Arginine; L-Ornithine; Urea; Putrescine; L-Proline; Agmatine; Sarcosine; p-Coumaroyl-CoA; Creatine; Spermidine; 4-Aminobutanoate; Feruloyl-CoA; 5-Aminopentanoate; N-Carbamoylputrescine; L-Aspartate 4-semialdehyde; Nitric oxide; 4-Aminobutyraldehyde; Guanidinoacetate; Spermine; D-Proline; Creatinine; Homocarnosine; 1,3-Diaminopropane; 4-Guanidinobutanoate; N-Carbamoylsarcosine; 5-Amino-2-oxopentanoic acid; S-Adenosylmethioninamine; Hydroxyproline; L-Glutamate 5-semialdehyde; N-Acetyl-L-glutamate 5-semialdehyde; Nopaline; Phosphocreatine; N-Methylhydantoin; 4-Guanidinobutanal; N-Acetylputrescine; 4-Acetamidobutanoate; 4-Guanidinobutanamide; Phosphoguanidinoacetate; L-Glutamyl 5-phosphate; N2-Succinyl-L-arginine; Norspermidine; N2-Succinyl-L-ornithine; 1-Pyrroline-2-carboxylate; 5-Guanidino-2-oxopentanoate; (S)-1-Pyrroline-5-carboxylate; Octopine; L-1-Pyrroline-3-hydroxy-5-carboxylate; trans-3-Hydroxy-L-proline; N-Succinyl-L-glutamate; N-Succinyl-L-glutamate 5-semialdehyde; N(omega)-Hydroxyarginine; N4-Acetylaminobutanal; L-4-Hydroxyglutamate semialdehyde; L-Arginine phosphate; (4R)-4-Hydroxy-2-oxoglutarate; L-erythro-4-Hydroxyglutamate; Feruloylputrescine; gamma-L-Glutamylputrescine; gamma-Glutamyl-gamma-aminobutyraldehyde; 4-(L-gamma-Glutamylamino)butanoate; Carboxyspermidine; Carboxynorspermidine; p-Coumaroylputrescine; cis-3-Hydroxy-L-proline

[Modules complete in this genome]
  Polyamine biosynthesis, arginine => agmatine => putrescine => spermidine (M00133)
  Proline biosynthesis, glutamate => proline (M00015)
  Proline degradation, proline => glutamate (M00970)
  Proline metabolism (M00972)

[Related pathways]
  Citrate cycle (TCA cycle); Arginine biosynthesis; Alanine, aspartate and glutamate metabolism; Glycine, serine and threonine metabolism; Cysteine and methionine metabolism; Lysine degradation; beta-Alanine metabolism; D-Amino acid metabolism; Glutathione metabolism; Glyoxylate and dicarboxylate metabolism; Butanoate metabolism; Pantothenate and CoA biosynthesis
